Glyoxylate cycle in Velazquezella soli

Class: Carbohydrate metabolism. Proteins placed by automatic annotation (unreviewed entries).

Sub-pathway: (S)-malate from isocitrate
Step 2 of 2: malate synthase (EC 2.3.3.9). Genes: glcB (F4695_003694, A0A7X0MUH9)
  glyoxylate + acetyl-CoA + H2O = (S)-malate + CoA + H(+) [RHEA:18181]
